Pathway: Hippo signaling pathway - fly - Mus caroli (Ryukyu mouse)
KEGG pathway mcal04391
Organism: Mus caroli (Ryukyu mouse) (Eukaryotes > Animals > Mammals > Rodents)
Projected from a reference pathway through KEGG orthologs, so not all of it need apply to this organism.
Class: Environmental Information Processing > Signal transduction

Hippo signaling is an evolutionarily conserved signaling pathway that controls organ size during development from flies to humans. The core of the drosophila pathway is a kinase cascade consisting of four proteins including Hippo, Salvador, Warts and Mats. Upon activation by stimuli such as high cell density in cell culture, the Hippo pathway kinase cascade phosphorylates and inhibits the transcriptional co-activator Yorkie, thereby promoting cell apoptosis and restricting organ size overgrowth. When the Hippo pathway is inactivated, Yorkie translocates into the nucleus to bind to transcriptional factors to promote cell growth and proliferation.

Interactions and regulation (reference wiring, genes placed by orthology)
Key: -> activation, -| inhibition, => induced expression, =| repressed expression, --- binding, -+- dissociation, ..> indirect effect, -/- lost interaction, ... state change.
Fjx1 -| Dchs2/Dchs1
Dchs2/Dchs1 --- Fat4
Csnk1e -> Fat4 (phosphorylation)
Lix1l -> Fat4
Llgl2/Llgl1 -| Prkci
Prkci -> Rassf2/Rassf4 (indirect effect)
Rassf2/Rassf4 -| Stk3
Stk3 -> Lats1/Lats2; Mob1b/Mob1a (phosphorylation)
Lats1/Lats2 -| Yap1 (phosphorylation)
Actb/Actg1 -| Lats1/Lats2 (indirect effect)
Rere --- Fat4
Fjx1 -> Fat4
Tp63 -> Stk3
Mapk10/Mapk9/Mapk8 -| Lats1/Lats2 (indirect effect)
Nf2 --- Wwc1
Nf2 -> Sav1
Wwc1 -> Sav1
the complex of Yap1 + Tead3 group (Tead3, Tead4, Tead1, Tead2) => Ccne2/Ccne1; Myc; Wwc1; Fjx1; Crb2/Crb1; Wnt1
Crb2/Crb1 --- Crb2/Crb1
Wtip/Limd1/Ajuba -| Sav1; Lats1/Lats2
Llgl2/Llgl1 -| Yap1 (indirect effect)
the complex of Tshz1/Tshz3/Tshz2 + Yap1 => Myc

Genes
Wnt1 (110310964): proto-oncogene Wnt-1 [K03209]
Ppp2r1b (110302129): serine/threonine-protein phosphatase 2A 65 kDa regulatory subunit A beta isoform isoform X1 [K03456]
Ppp2r1a (110312643): serine/threonine-protein phosphatase 2A 65 kDa regulatory subunit A alpha isoform [K03456]
Pard3 (110300435): partitioning defective 3 homolog isoform X7 [K04237]
Ppp2r2b (110284493): serine/threonine-protein phosphatase 2A 55 kDa regulatory subunit B beta isoform isoform X2 [K04354]
Ppp2r2c (110294530): protein phosphatase 2, regulatory subunit B, gamma isoform X3 [K04354]
Ppp2r2d (110298725): serine/threonine-protein phosphatase 2A 55 kDa regulatory subunit B delta isoform isoform X1 [K04354]
Ppp2r2a (110309355): serine/threonine-protein phosphatase 2A 55 kDa regulatory subunit B alpha isoform isoform X1 [K04354]
Myc (110310583): myc proto-oncogene protein [K04377]
Ppp2cb (110299736): serine/threonine-protein phosphatase 2A catalytic subunit beta isoform [K04382; EC 3.1.3.16]
Ppp2ca (110305092): serine/threonine-protein phosphatase 2A catalytic subunit alpha isoform [K04382; EC 3.1.3.16]
Stk3 (110310568): serine/threonine-protein kinase 3 isoform X1 [K04412]
Mapk10 (110294148): mitogen-activated protein kinase 10 isoform X1 [K04440; EC 2.7.11.24]
Mapk9 (110304169): mitogen-activated protein kinase 9 isoform X1 [K04440; EC 2.7.11.24]
Mapk8 (110308920): mitogen-activated protein kinase 8 isoform X1 [K04440; EC 2.7.11.24]
Smad1 (110299753): mothers against decapentaplegic homolog 1 [K04676]
Rere (110293585): arginine-glutamic acid dipeptide repeats protein isoform X7 [K05628]
Actb (110295381): actin, cytoplasmic 1 [K05692]
Actg1 (110304283): actin, cytoplasmic 2 [K05692]
Prkci (110290944): protein kinase C iota type [K06069; EC 2.7.11.13]
Pals1 (110306904): MAGUK p55 subfamily member 5 isoform X1 [K06091]
Pard6g (110284823): partitioning defective 6 homolog gamma isoform X1 [K06093]
Pard6b (110287295): partitioning defective 6 homolog beta [K06093]
Pard6a (110299798): partitioning defective 6 homolog alpha isoform X1 [K06093]
Llgl2 (110304844): lethal(2) giant larvae protein homolog 2 isoform X1 [K06094]
Llgl1 (110305811): lethal(2) giant larvae protein homolog 1 isoform X1 [K06094]
Mpdz (110293269): multiple PDZ domain protein isoform X1 [K06095]
Ccne2 (110292124): G1/S-specific cyclin-E2 isoform X1 [K06626]
Ccne1 (110298604): G1/S-specific cyclin-E1 [K06626]
Ywhae (110305021): 14-3-3 protein epsilon [K06630]
Mob1b (110294184): MOB kinase activator 1B [K06685]
Mob1a (110296257): MOB kinase activator 1A isoform X1 [K06685]
Lats1 (110303798): serine/threonine-protein kinase LATS1 isoform X1 [K08791; EC 2.7.11.1]
Lats2 (110309825): serine/threonine-protein kinase LATS2 [K08791; EC 2.7.11.1]
Csnk1e (110310208): casein kinase I isoform X1 [K08960; EC 2.7.11.1]
Tshz1 (110284572): teashirt homolog 1 isoform X1 [K09236]
Tshz3 (110298682): teashirt homolog 3 isoform X2 [K09236]
Tshz2 (110309345): teashirt homolog 2 [K09236]
Tead3 (110283997): transcriptional enhancer factor TEF-5 [K09448]
Tead4 (110296037): transcriptional enhancer factor TEF-3 isoform X1 [K09448]
Tead1 (110297779): transcriptional enhancer factor TEF-1 isoform X5 [K09448]
Tead2 (110298119): transcriptional enhancer factor TEF-4 [K09448]
Rassf2 (110287786): Ras association domain-containing protein 2/4 [K09851]
Rassf4 (110296191): Ras association domain-containing protein 2/4 [K09851]
Tp63 (110311614): tumor protein 63 isoform X1 [K10149]
Dlg1 (110311707): disks large homolog 1 isoform X4 [K12076]
Scrib (110310223): protein scribble homolog isoform X1 [K16175]
Ywhaq (110306902): 14-3-3 protein theta [K16197]
Ywhaz (110310210): 14-3-3 protein zeta/delta [K16197]
Ywhab (110312563): 14-3-3 protein beta/alpha [K16197]
Dchs2 (110291856): protocadherin-16/23 [K16507]
Dchs1 (110299114): protocadherin-16/23 [K16507]
Fat4 (110291362): protocadherin Fat 4 [K16669]
Lix1l (110291293): LIX1-like protein [K16673]
Fjx1 (110290480): four-jointed box protein 1 [K16674]
Zdhhc18 (110292677): palmitoyltransferase ZDHHC14/18 [K16675; EC 2.3.1.225]
Zdhhc14 (110312585): palmitoyltransferase ZDHHC14/18 [K16675; EC 2.3.1.225]
Lpp (110311655): lipoma-prefererred partner [K16676]
Crb2 (110289430): protein crumbs homolog 2 [K16681]
Crb1 (110300625): protein crumbs homolog 1 isoform X1 [K16681]
Wtip (110298965): Wilms tumor protein 1-interacting protein [K16682]
Limd1 (110301579): LIM domain-containing protein 1 [K16682]
Ajuba (110309336): LIM domain-containing protein ajuba [K16682]
Nf2 (110306166): merlin isoform X1 [K16684]
Wwc1 (110305066): protein KIBRA [K16685]
Sav1 (110306679): protein salvador homolog 1 [K16686]
Yap1 (110301372): transcriptional coactivator YAP1 isoform X2 [K16687]
Dlg5 (110309203): disks large homolog 5 isoform X2 [K24050]
